# Multi-process regulation > UPR (Unfolded Protein Response) signalling > S1P/S2P-bZIP17/28 pathway > transcription factor protease (S2P)

Organism: Allium sativum
Source: MapMan bin assignment (PLAZA 5.0)

Genes assigned to this bin (1):
- Asa3G01824

Identifier: 27.11.2.2
Parent bin: Multi-process regulation > UPR (Unfolded Protein Response) signalling > S1P/S2P-bZIP17/28 pathway
